Organism: Rattus norvegicus (translated from human by orthology)

Regulation collected from pathway and interaction resources:
1. Transcription factors without a cited paper, each regulates transcription of [this gene product]: F7EYG9 [ENCODE-proximal, HOCOMOCO, KEGG, ReMap, DoRothEA confidence B]; Irf9 [ARACNe-GTEx, JASPAR, KEGG, DoRothEA confidence B]
2. Binding partners, no direction known: Gtpbp4 [HINT, InnateDB; PMID 21903422, 30833792]; Zfp622l1 [HINT, InnateDB; PMID 21903422, 30833792]; Znf622 [HINT, InnateDB; PMID 21903422, 30833792]

Target: Oas3
Identifier: A0A0G2K4J7